A KEGG organism pathway
Organism: Moraxella cuniculi (Prokaryotes > Bacteria > other Gammaproteobacteria > Moraxella)
Genes are placed on KEGG's reference pathway by orthology. The organism may not use every step.

## Interactions and regulation (reference wiring, genes placed by orthology)
* iscS activates tusA/NCTC10297_01075 [tusA].
* tusA/NCTC10297_01075 [tusA] activates dsrE.
* dsrE activates tusE.
* tusE activates mnmA by binding.
* iscS activates moeB.
* iscS activates thiI.

## Genes
* iscS (NCTC10297_01150): Cysteine desulfurase [K04487; EC 2.8.1.7]
* tusA (NCTC10297_00395): Sulfurtransferase TusA [K04085; EC 2.8.1.-]
* NCTC10297_01075: SirA-like protein [K04085; EC 2.8.1.-]
* dsrE (NCTC10297_01181): Putative sulfurtransferase DsrE [K07235; EC 2.8.1.-]
* tusE (NCTC10297_01179): Sulfurtransferase TusE [K11179; EC 2.8.1.-]
* mnmA (NCTC10297_01131): tRNA-specific 2-thiouridylase mnmA [K00566; EC 2.8.1.13]
* moeB (NCTC10297_01583): Molybdopterin-synthase adenylyltransferase [K21029; EC 2.7.7.80]
* thiI (NCTC10297_01397): tRNA sulfurtransferase [K03151; EC 2.8.1.4]
* NCTC10297_01072: sulfur carrier protein ThiS [K03154]

Name of this pathway: Sulfur relay system - Moraxella cuniculi
KEGG pathway mcun04122
Class: Genetic Information Processing > Folding, sorting and degradation

Ubiquitin and ubiquitin-like proteins (Ubls) are signalling messengers that control many cellular functions, such as cell proliferation, apoptosis, and DNA repair. It is suggested that Ub-protein modification evolved from prokaryotic sulfurtransfer systems. Molybdenum cofactor (Moco) and thiamin are sulfur-containing cofactors whose biosynthesis includes a key sulfur transfer step that uses unique sulfur carrier proteins, MoaD and ThiS. Ubiquitin, MoaD, and ThiS are all structurally related proteins whose C-termini are activated through adenylation by homologous E1-like enzymes. s2T biosynthesis may share similar chemistry with Moco and thiamin synthesis. In Saccharomyces cerevisiae, Urm1 and Uba4 function as part of a ubl protein conjugation system, though they have sequence homology to bacterial sulfur-transfer enzymes and the ability to function in sulfur transfer.
